S-adenosylmethioninamine biosynthesis in Streptohalobacillus salinus

Class: Amine and polyamine biosynthesis. Proteins placed by automatic annotation (unreviewed entries).

Sub-pathway: S-adenosylmethioninamine from S-adenosyl-L-methionine
Step 1 of 1: adenosylmethionine decarboxylase (EC 4.1.1.50). Genes: speH (DES38_108104, A0A2V3W6Z7)
  S-adenosyl-L-methionine + H(+) = S-adenosyl 3-(methylsulfanyl)propylamine + CO2 [RHEA:15981]
